L-threonine biosynthesis in Methyloprofundus sedimenti

Class: Amino-acid biosynthesis. Proteins placed by automatic annotation (unreviewed entries).

Sub-pathway: L-threonine from L-aspartate
Step 1 of 5: aspartate kinase (EC 2.7.2.4). Genes: AU255_13195 (A0A1V8M3C5)
  L-aspartate + ATP = 4-phospho-L-aspartate + ADP [RHEA:23776]
Step 2 of 5: aspartate-semialdehyde dehydrogenase (EC 1.2.1.11). Genes: asd (AU255_11245, A0A1V8M9T7)
  L-aspartate 4-semialdehyde + phosphate + NADP(+) = 4-phospho-L-aspartate + NADPH + H(+) [RHEA:24284]
Step 3 of 5: homoserine dehydrogenase (EC 1.1.1.3). Genes: AU255_12880 (A0A1V8M373)
  L-homoserine + NAD(+) = L-aspartate 4-semialdehyde + NADH + H(+) [RHEA:15757]
Step 4 of 5: homoserine kinase (EC 2.7.1.39). Genes: thrB (AU255_04720, A0A1V8M6M5)
  L-homoserine + ATP = O-phospho-L-homoserine + ADP + H(+) [RHEA:13985]
Step 5 of 5: threonine synthase (EC 4.2.3.1). Genes: AU255_12885 (A0A1V8M419)
  O-phospho-L-homoserine + H2O = L-threonine + phosphate [RHEA:10840]
